L-valine degradation in Cereibacter changlensis JA139

Class: Amino-acid degradation. Proteins placed by automatic annotation (unreviewed entries).

Member: 3-hydroxyisobutyrate dehydrogenase (EC 1.1.1.31). Genes: mmsB (C5F48_09255, A0A2T4JVV7)
  3-hydroxy-2-methylpropanoate + NAD(+) = 2-methyl-3-oxopropanoate + NADH + H(+) [RHEA:17681]
